# Hormone signaling - Phalacrocorax carbo (great cormorant)
KEGG pathway pcao04081
Organism: Phalacrocorax carbo (great cormorant) (Eukaryotes > Animals > Birds > other Neoaves)
Projected from a reference pathway through KEGG orthologs, so not all of it need apply to this organism.
Class: Environmental Information Processing > Signaling molecules and interaction

## Interactions and regulation (reference wiring, genes placed by orthology)
TRH activates TRHR/104040070 [TRHR].
TRHR/104040070 [TRHR] activates GNA11 group (GNA11, GNB1, GNB3, GNB4, GNB5, GNG2, GNG4, GNG5, GNG7, GNG10, GNG12, GNGT2, 104047646 [GNAQ]).
GNA11 group activates PLCB2/PLCB4/PLCB1.
104048195 [NPPA] activates NPR3.
NPR3 activates GNAI1 group (GNAI1, GNAI3, GNAO1, GNB1, GNB3, GNB4, GNB5, GNG2, GNG4, GNG5, GNG7, GNG10, GNG12, GNGT2).
GNAI1 group inhibits ADCY1 group (ADCY1, ADCY5, ADCY7, ADCY9).
ADCY1 group activates 3',5'-Cyclic AMP.
3',5'-Cyclic AMP activates PRKACB.
Urodilatin activates NPR3.
SST activates SSTR1 group (SSTR1, SSTR2, SSTR3, SSTR5).
SSTR1 group activates GNAI1 group.
GNRH1 activates 104045526 [GNRHR].
104045526 [GNRHR] activates GNA11 group and GNAS group (GNAS, GNB1, GNB3, GNB4, GNB5, GNG2, GNG4, GNG5, GNG7, GNG10, GNG12, GNGT2).
GNAS group activates ADCY1 group.
UCN3 activates CRHR1/CRHR2.
CRHR1/CRHR2 activates GNA11 group, GNAI1 group and GNAS group.
GHRHR activates GNAS group.
NPPC activates 104041478 [NPR2] and NPR3.
104041478 [NPR2] activates 3',5'-Cyclic GMP.
L-Noradrenaline/L-Adrenaline activates ADRA1A/ADRA1B, ADRA2A/ADRA2C and ADRB2.
ADRB2 activates GNAS group and GNAI1 group.
ADRA2A/ADRA2C activates GNAI1 group.
ADRA1A/ADRA1B activates GNA11 group.
PRLH activates PRLHR/104045519 [PRLHR].
PRLHR/104045519 [PRLHR] activates GNA11 group and GNAI1 group.
HCRTR2 activates GNA11 group and GNAS group.
AGT activates AGTR1 and AGTR2.
AGTR2 activates GNAI1 group.
GNAI1 group activates NOS1.
AGTR1 activates GNA11 group.
Dopamine activates DRD1/DRD5/104043127 [DRD5], DRD2/DRD3 and the complex of DRD1 + DRD2.
DRD2/DRD3 activates GNAI1 group.
DRD1/DRD5/104043127 [DRD5] activates GNAS group.
DRD1 activates GNA11 group.
DRD1 binds DRD2.
PMCH activates MCHR1.
MCHR1 activates GNA11 group and GNAI1 group.
OXTR activates GNA11 group.
AVPR1B activates GNAS group.
104046167 [AVPR2] activates GNA11 group.
IGF1 activates IGF1R.
IGF1R activates IRS4.
IRS4 activates PIK3CD group (PIK3CD, PIK3CB, PIK3CA, PIK3R1, PIK3R3).
INS activates INSR.
INSR activates IRS4.
PENK activates OPRD1 group (OPRD1, OPRK1, OPRM1, OPRL1).
OPRD1 group activates GNA11 group and GNAI1 group.
TSHB/CGA activates TSHR.
TSHR activates GNAS group and GNA11 group.
GH1 activates GHR.
GHR activates JAK2.
beta-Endorphin activates OPRD1 group.
IAPP activates CALCR/RAMP3.
CALCR/RAMP3 activates GNAS group.
GHRL activates GHSR/104052927 [GHSR].
GHSR/104052927 [GHSR] activates GNAS group and GNA11 group.
FSHB/CGA activates FSHR.
FSHR activates GNAS group.
3',5'-Cyclic AMP activates RAPGEF4.
CGA activates LHCGR.
LHCGR activates GNAS group and GNA11 group.
alpha-Melanotropin/beta-Melanotropin/gamma-Melanotropin activates MC2R group (MC2R, MC3R, MC4R, MC5R).
MC2R group activates GNAS group, GNAI1 group and GNA11 group.
Corticotropin activates MC2R group.
104046115 [GUCA2] activates GUCY2C.
GUCY2C activates 3',5'-Cyclic GMP.
CCK activates CCKAR.
CCKAR activates GNA11 group and GNA12 group (GNA12, GNA13, GNB1, GNB3, GNB4, GNB5, GNG2, GNG4, GNG5, GNG7, GNG10, GNG12, GNGT2).
GNA12 group activates RHOA.
PRL activates PRLR/104043862 [PRLR].
PRLR/104043862 [PRLR] activates JAK2.
JAK2 activates STAT3.
Triiodothyronine activates THRB.
VIP activates VIPR2/104042938 [VIPR1]/104053541 [VIPR1].
VIPR2/104042938 [VIPR1]/104053541 [VIPR1] activates GNAS group, GNAI1 group and GNA11 group.
Glucagon-like peptide 1 activates GLP1R.
GLP1R activates GNAS group and GNA11 group.
CALCB activates CALCR.
CALCR activates GNAS group, GNAI1 group and GNA11 group.
Triiodothyronine activates ITGAV/ITGB3.
ITGAV/ITGB3 activates PLCB2/PLCB4/PLCB1.
Thyroxine activates ITGAV/ITGB3.
Calcitonin gene-related peptide 1/Calcitonin gene-related peptide 2 activates CALCR.
Estradiol-17beta activates ESR1/ESR2 and GPER1.
GPER1 activates GNAS group.
SMAD1/SMAD5/SMAD9 activates SMAD4.
PTH activates 104042720 [PTH1R].
104042720 [PTH1R] activates GNA11 group and GNAS group.
PTHLH activates 104042720 [PTH1R].
ADIPOQ activates ADIPOR1/ADIPOR2.
ADIPOR1/ADIPOR2 activates APPL1.
APPL1 activates STK11.
LEPR activates JAK2.

## Genes
TRH (104050734): thyrotropin releasing hormone [K05253]
104040070: thyrotropin-releasing hormone receptor-like [K04282]
TRHR (104046551): thyrotropin-releasing hormone receptor [K04282]
104047646: LOW QUALITY PROTEIN: guanine nucleotide-binding protein G(q) subunit alpha-like [K04634]
GNA11 (104044867): guanine nucleotide-binding protein subunit alpha-11 isoform X1 [K04635]
GNB1 (104042661): guanine nucleotide-binding protein G(I)/G(S)/G(T) subunit beta-1 [K04536]
GNB3 (104052976): guanine nucleotide-binding protein G(I)/G(S)/G(T) subunit beta-3 isoform X1 [K07825]
GNB4 (104041961): guanine nucleotide-binding protein subunit beta-4 isoform X1 [K04538]
GNB5 (104050243): guanine nucleotide-binding protein subunit beta-5 [K04539]
GNG2 (104051781): guanine nucleotide-binding protein G(I)/G(S)/G(O) subunit gamma-2 [K07826]
GNG4 (104039321): guanine nucleotide-binding protein G(I)/G(S)/G(O) subunit gamma-4-like [K04541]
GNG5 (104052590): guanine nucleotide-binding protein G(I)/G(S)/G(O) subunit gamma-5 [K04542]
GNG7 (104039557): guanine nucleotide-binding protein G(I)/G(S)/G(O) subunit gamma-7 [K04543]
GNG10 (104053948): guanine nucleotide-binding protein G(I)/G(S)/G(O) subunit gamma-10-like [K04545]
GNG12 (104050270): guanine nucleotide-binding protein G(I)/G(S)/G(O) subunit gamma-12-like [K04347]
GNGT2 (104047875): LOW QUALITY PROTEIN: guanine nucleotide-binding protein G(I)/G(S)/G(O) subunit gamma-T2-like [K04549]
PLCB2 (104042484): 1-phosphatidylinositol 4,5-bisphosphate phosphodiesterase beta-2 [K05858; EC 3.1.4.11]
PLCB4 (104042697): 1-phosphatidylinositol 4,5-bisphosphate phosphodiesterase beta-4 [K05858; EC 3.1.4.11]
PLCB1 (104045382): 1-phosphatidylinositol 4,5-bisphosphate phosphodiesterase beta-1 [K05858; EC 3.1.4.11]
GHRHR (104039366): growth hormone-releasing hormone receptor [K04584]
GNAS (104048871): guanine nucleotide-binding protein G(s) subunit alpha [K04632]
ADCY1 (104052958): adenylate cyclase type 1 [K08041; EC 4.6.1.1]
ADCY5 (104050888): adenylate cyclase type 5 [K08045; EC 4.6.1.1]
ADCY7 (104042414): adenylate cyclase type 7 [K08047; EC 4.6.1.1]
ADCY9 (104052519): adenylate cyclase type 9 [K08049; EC 4.6.1.1]
PRKACB (104040020): cAMP-dependent protein kinase catalytic subunit beta-like [K04345; EC 2.7.11.11]
SST (104040951): somatostatin [K05237]
SSTR1 (104040034): somatostatin receptor type 1 [K04217]
SSTR2 (104045471): somatostatin receptor type 2 [K04218]
SSTR3 (104045855): somatostatin receptor type 3 [K04219]
SSTR5 (104047833): somatostatin receptor type 5 [K04221]
GNAI1 (104043804): guanine nucleotide-binding protein G(i) subunit alpha-1 [K04630]
GNAI3 (104047640): guanine nucleotide-binding protein G(k) subunit alpha [K04630]
GNAO1 (104048823): guanine nucleotide-binding protein G(o) subunit alpha [K04534]
GNRH1 (104048636): progonadoliberin-1 [K05252]
104045526: gonadotropin-releasing hormone II receptor-like [K04280]
UCN3 (104044156): urocortin-3 [K05257]
CRHR1 (104045396): corticotropin-releasing factor receptor 1 [K04578]
CRHR2 (104052477): corticotropin-releasing factor receptor 2 [K04579]
PRLH (104047545): prolactin-releasing peptide [K05269]
104045519: prolactin-releasing peptide receptor-like [K04314]
PRLHR (104049557): prolactin-releasing peptide receptor [K04314]
HCRTR2 (104039992): orexin receptor type 2-like [K04239]
PMCH (104045547): pro-MCH [K05229]
MCHR1 (104042785): melanin-concentrating hormone receptor 1 [K04320]
OXTR (104045412): LOW QUALITY PROTEIN: mesotocin receptor-like [K04229]
AVPR1B (104050242): vasopressin V1b receptor-like [K04227]
104046167: [Arg8]-vasotocin receptor-like [K04228]
PENK (104050041): proenkephalin-A [K18832]
OPRD1 (104046693): LOW QUALITY PROTEIN: delta-type opioid receptor-like [K04213]
OPRK1 (104047812): kappa-type opioid receptor [K04214]
OPRM1 (104051332): mu-type opioid receptor [K04215]
OPRL1 (104047493): nociceptin receptor [K04216]
TSHB (104042921): thyrotropin subunit beta [K05251]
CGA (104050176): glycoprotein hormones alpha chain [K08522]
TSHR (104053738): thyrotropin receptor [K04249]
GH1 (104046311): somatotropin [K05438]
GHR (104042390): growth hormone receptor [K05080]
JAK2 (104047699): tyrosine-protein kinase JAK2 [K04447; EC 2.7.10.2]
FSHB (104044019): follitropin subunit beta [K05250]
FSHR (104042522): follicle-stimulating hormone receptor [K04247]
RAPGEF4 (104041757): rap guanine nucleotide exchange factor 4 [K04351]
LHCGR (104045539): lutropin-choriogonadotropic hormone receptor [K04248]
MC2R (104050430): LOW QUALITY PROTEIN: adrenocorticotropic hormone receptor [K04200]
MC3R (104040420): melanocortin receptor 3 [K04201]
MC4R (104041189): melanocortin receptor 4 [K04202]
MC5R (104040806): melanocortin receptor 5 [K04203]
PRL (104042007): prolactin [K05439]
PRLR (104040662): prolactin receptor [K05081]
104043862: prolactin receptor-like [K05081]
STAT3 (104049907): signal transducer and activator of transcription 3 [K04692]
SLC16A2 (104052776): monocarboxylate transporter 8 [K08231]
SLC16A10 (104045751): monocarboxylate transporter 10 [K08187]
104051674: solute carrier organic anion transporter family member 1C1-like [K08747]
SLCO1C1 (104051677): solute carrier organic anion transporter family member 1C1 [K08747]
THRB (104047199): thyroid hormone receptor beta isoform X1 [K08362]
DIO1 (104040868): LOW QUALITY PROTEIN: type I iodothyronine deiodinase [K01562; EC 1.21.99.4]
DIO2 (104040845): LOW QUALITY PROTEIN: type II iodothyronine deiodinase [K17904; EC 1.21.99.4]
ITGAV (104041070): LOW QUALITY PROTEIN: integrin alpha-V [K06487]
ITGB3 (104041447): integrin beta-3 [K06493]
CALCB (104040785): calcitonin [K12332]
CALCR (104050111): calcitonin receptor [K04576]
PTH (104048697): parathyroid hormone [K05261]
PTHLH (104052710): parathyroid hormone-related protein [K22608]
104042720: LOW QUALITY PROTEIN: parathyroid hormone/parathyroid hormone-related peptide receptor-like [K04585]
104048195: natriuretic peptides A [K12334]
NPPC (104048778): C-type natriuretic peptide [K12336]
104041478: atrial natriuretic peptide receptor 1-like [K12324; EC 4.6.1.2]
NPR3 (104043170): atrial natriuretic peptide receptor 3 [K12325]
ADRA1A (104052601): alpha-1A adrenergic receptor [K04135]
ADRA1B (104052775): alpha-1B adrenergic receptor-like [K04136]
ADRA2A (104051855): alpha-2A adrenergic receptor [K04138]
ADRA2C (104046695): alpha-2C adrenergic receptor [K04140]
ADRB2 (104041271): beta-2 adrenergic receptor [K04142]
DRD1 (104042459): D(1A) dopamine receptor [K04144]
DRD2 (104052254): D(2) dopamine receptor isoform X1 [K04145]
DRD3 (104047537): D(3) dopamine receptor-like isoform X1 [K04146]
104043127: D(1) dopamine receptor-like [K05840]
DRD5 (104053598): D(1B) dopamine receptor-like [K05840]
AGT (104041862): angiotensinogen [K09821]
AGTR1 (104048285): type-1 angiotensin II receptor [K04166]
AGTR2 (104049523): type-2 angiotensin II receptor [K04167]
NOS1 (104047115): nitric oxide synthase, brain isoform X1 [K13240; EC 1.14.13.39]
SLC40A1 (104050798): solute carrier family 40 member 1 [K14685]
HEPH (104043372): hephaestin [K14735; EC 1.16.3.1]
HEPHL1 (104045441): hephaestin-like protein 1 [K14735; EC 1.16.3.1]
IGF1 (104041892): insulin-like growth factor I [K05459]
IGF1R (104039385): insulin-like growth factor 1 receptor [K05087; EC 2.7.10.1]
IRS4 (104040909): insulin receptor substrate 2 [K07187]
PIK3CD (104042153): LOW QUALITY PROTEIN: phosphatidylinositol 4,5-bisphosphate 3-kinase catalytic subunit delta isoform [K00922; EC 2.7.1.153]
PIK3CB (104051583): phosphatidylinositol 4,5-bisphosphate 3-kinase catalytic subunit beta isoform [K00922; EC 2.7.1.153]
PIK3CA (104053577): phosphatidylinositol 4,5-bisphosphate 3-kinase catalytic subunit alpha isoform [K00922; EC 2.7.1.153]
PIK3R1 (104044331): phosphatidylinositol 3-kinase regulatory subunit alpha isoform X1 [K02649]
PIK3R3 (104051690): LOW QUALITY PROTEIN: phosphatidylinositol 3-kinase regulatory subunit gamma-like [K02649]
INS (104047388): insulin [K04526]
INSR (104046138): insulin receptor [K04527; EC 2.7.10.1]
GCG (104041305): glucagon [K05259]
104041754: exendin-3-like [K05259]
IAPP (104048428): islet amyloid polypeptide [K08039]
RAMP3 (104042660): receptor activity-modifying protein 3-like [K08449]
GHRL (104040572): appetite-regulating hormone [K05254]
GHSR (104040549): growth hormone secretagogue receptor type 1 [K04284]
104052927: growth hormone secretagogue receptor type 1-like [K04284]
GNA12 (104043924): LOW QUALITY PROTEIN: guanine nucleotide-binding protein subunit alpha-12 [K04346]
GNA13 (104043920): guanine nucleotide-binding protein subunit alpha-13 [K04639]
RHOA (104044182): transforming protein RhoA [K04513]
CCK (104040679): cholecystokinin [K05226]
CCKAR (104042993): cholecystokinin receptor type A [K04194]
104046115: guanylin-like [K25556]
GUCY2C (104052962): LOW QUALITY PROTEIN: heat-stable enterotoxin receptor [K12320; EC 4.6.1.2]
GIP (104045568): gastric inhibitory polypeptide [K05258]
GLP1R (104044335): glucagon-like peptide 1 receptor [K04581]
VIP (104048309): VIP peptides [K05264]
104042938: vasoactive intestinal polypeptide receptor 1-like [K04589]
104053541: vasoactive intestinal polypeptide receptor-like [K04589]
VIPR2 (104045937): LOW QUALITY PROTEIN: vasoactive intestinal polypeptide receptor 2 [K04590]
ACVR1 (104040376): activin receptor type-1-like [K04675; EC 2.7.11.30]
BMPR1A (104044395): bone morphogenetic protein receptor type-1A [K04673; EC 2.7.11.30]
BMPR1B (104053465): bone morphogenetic protein receptor type-1B [K13578; EC 2.7.11.30]
SMAD1 (104048307): mothers against decapentaplegic homolog 1 [K04676]
SMAD5 (104051806): mothers against decapentaplegic homolog 5 isoform X1 [K16790]
SMAD9 (104042707): mothers against decapentaplegic homolog 9 isoform X1 [K16791]
SMAD4 (104040541): mothers against decapentaplegic homolog 4 [K04501]
ESR1 (104048092): estrogen receptor [K08550]
ESR2 (104043020): estrogen receptor beta [K08551]
GPER1 (104052921): G-protein coupled estrogen receptor 1 [K04246]
ADIPOQ (104049917): adiponectin [K07296]
ADIPOR1 (104047778): adiponectin receptor protein 1-like [K07297]
ADIPOR2 (104053603): adiponectin receptor protein 2 [K07297]
APPL1 (104044977): DCC-interacting protein 13-alpha [K08733]
STK11 (104042881): serine/threonine-protein kinase STK11 [K07298; EC 2.7.11.1]
LEPR (104053897): LOW QUALITY PROTEIN: leptin receptor [K05062]
